Protein homeostasis > proteolysis > serine-type peptidase activities > S8-class protease (subtilisin) families > protease (SBT1)
Selaginella moellendorffii, MapMan bin assignment (PLAZA 5.0)

Identifier: 19.4.2.1.1
Parent bin: Protein homeostasis > proteolysis > serine-type peptidase activities > S8-class protease (subtilisin) families

Genes assigned to this bin (1):
- SMO347G0228
